MapMan bin: Protein modification > cysteine disulfide formation > mitochondrion > disulfide carrier protein (MIA40)
Species: Olea europaea
Database: MapMan bin assignment (PLAZA 5.0)
Identifier: 18.12.3.2
Parent bin: Protein modification > cysteine disulfide formation > mitochondrion

Genes assigned to this bin (2):
- Oeu019256.1
- Oeu037446.1
